Organism: Aquilegia oxysepala
Source: MapMan bin assignment (PLAZA 5.0)

Genes assigned to this bin (5):
Aqoxy6G01603, Aqoxy7G03724, Aqoxy5G00321, Aqoxy7G01784, Aqoxy7G02138

MapMan bin: RNA biosynthesis > RNA polymerase II-dependent transcription > transcription termination > R-loop removal > R-loop reader protein (ALBA1/2)
Identifier: 15.3.6.2.1
Parent bin: RNA biosynthesis > RNA polymerase II-dependent transcription > transcription termination > R-loop removal
